Phospholipid metabolism in Paenibacillus pini JCM 16418

Class: Lipid metabolism. Proteins placed by automatic annotation (unreviewed entries).

Member: acyl phosphate:glycerol-3-phosphate acyltransferase (EC 2.3.1.275). Genes: plsY (JCM16418_3155, W7YN31)
  an acyl phosphate + sn-glycerol 3-phosphate = a 1-acyl-sn-glycero-3-phosphate + phosphate [RHEA:34075]
Member: phosphate acyltransferase (EC 2.3.1.274). Genes: plsX (JCM16418_678, W7YWI7)
  a fatty acyl-[ACP] + phosphate = an acyl phosphate + holo-[ACP] [RHEA:42292]
